Asparagine biosynthesis III

Organism: Arachis duranensis
Source: Plant Reactome R-ADU-1119354; GO: L-asparagine biosynthetic process (GO:0070981)

Inferred computationally, by protein orthology, from the curated rice pathway; names of forms and residue numbers follow that pathway's proteins.

Part of: Amino acid biosynthesis

Steps (the source gives no order):

Step 1: Formation of L-Asn catalyzed by asparagine synthase
Equation: L-Gln + L-Asp + ATP + H2O -> PPi + L-Glu + L-Asn + AMP
Compartment: cytosol
Catalyst: asparagine synthetase, asparagine synthase (glutamine-hydrolyzing) activity (EC 6.3.5.4)
Where:
  L-Gln = L-glutamine zwitterion
  L-Asp = L-aspartate(1-)
  L-Glu = L-glutamate(1-)
  L-Asn = L-asparagine zwitterion
  asparagine synthetase = any of Homologues of asparagine synthetase, Aradu.UC2R1
  Homologues of asparagine synthetase = any of Aradu.Q350M, Aradu.637TZ
Follows, from another pathway: Aspartate aminotransferase (in Aspartate biosynthesis I)

Step 2: Aspartate--ammonia ligase
Equation: L-Asp + NH3 + ATP -> PPi + L-Asn + AMP
Compartment: cytosol
Catalyst: asparagine synthetase, aspartate-ammonia ligase activity (EC 6.3.1.1)

Participating genes (3): Aradu.637TZ, Aradu.Q350M, Aradu.UC2R1